Organism: Pipistrellus kuhlii. Proteins placed by automatic annotation (unreviewed entries).

Sub-pathway: L-asparagine from L-aspartate (L-Gln route)
Step 1 of 1: asparagine synthase (glutamine-hydrolyzing) (EC 6.3.5.4). Genes: mPipKuh1_001092 (A0A7J7WKH1)
  L-aspartate + L-glutamine + ATP + H2O = L-asparagine + L-glutamate + AMP + diphosphate + H(+) [RHEA:12228]

Pathway: L-asparagine biosynthesis (amino-acid biosynthesis) in Pipistrellus kuhlii.
